Organism: Brassica rapa FPsc
Source: Brapa_FPscCyc table of 20180702 (computationally predicted pathway/genome database)

Steps:
1. L-tyrosine + 2-oxoglutarate <=> 3-(4-hydroxyphenyl)pyruvate + L-glutamate (EC 2.6.1.1, 2.6.1.57, 2.6.1.5, 2.6.1.27)
   enzyme: tyrosine aminotransferase, encoded by Brara.E01387, Brara.I04693
   enzyme: aspartate transaminase, encoded by Brara.B01512
2. 3-(4-hydroxyphenyl)pyruvate + dioxygen => CO2 + homogentisate (EC 1.13.11.27)
   enzyme: 4-hydroxyphenylpyruvate dioxygenase, encoded by Brara.I05404, Brara.J00452
3. dioxygen + homogentisate => H+ + 4-maleyl-acetoacetate (EC 1.13.11.5)
   enzyme: homogentisate oxygenase, encoded by Brara.B01415
4. 4-maleyl-acetoacetate => 4-fumaryl-acetoacetate (EC 5.2.1.2)
   enzyme: maleylacetoacetate isomerase, encoded by Brara.B03103, Brara.F03420, Brara.I02056
5. 4-fumaryl-acetoacetate + H2O => fumarate + acetoacetate + H+ (EC 3.7.1.2)
   enzyme: fumarylacetoacetate hydrolase, encoded by Brara.F00879

Genes (10): Brara.E01387, Brara.I04693, Brara.B01512, Brara.I05404, Brara.J00452, Brara.B01415, Brara.B03103, Brara.F03420, Brara.I02056, Brara.F00879

This is the pathway L-tyrosine degradation I

Identifier: TYRFUMCAT-PWY
Synonyms: tyrosine fumarate catabolism
Pathway class: L-tyrosine Degradation
Evidence in the reference record: computational

Summary (from the reference record of this pathway):
This pathway of L-tyrosine degradation has been characterized in mammals, some bacteria, and the fungi Aspergillus nidulans and Aspergillus fumigatus [PMID 9734339, 7568087, 15262943, 19028908] and reviewed in [PMID 15581571] and [PMID 11567547]. L-Phenylalanine degradation shares this pathway after its initial hydroxylation to L-tyrosine (see MetaCyc pathway L-phenylalanine degradation I (aerobic)). Aspergillus nidulans also degrades phenylacetate via 2-hydroxyphenylacetate to homogentisate using this pathway [PMID 7673153]. The pathway ends in intermediates of central metabolism, as indicated by the pathway links. Deficiencies of enzymes in this pathway have been associated with several human genetic disorders (as indicated in the comments for the individual enzymes in this pathway). Homogentisate is a central intermediate. In addition to being further catabolized, it can also be a biosynthetic precursor for melanins (in [PMID 8071207]), and is used by higher plants in the biosynthesis of plastoquinone and tocopherols (in [PMID 15157070] and reviewed in [PMID 15581571]) (see MetaCyc pathways plastoquinol-9 biosynthesis I and vitamin E biosynthesis (tocopherols)).

This pathway does not occur in Escherichia coli and Salmonella, which cannot utilize L-tyrosine as a carbon and energy source (McFall, E. and Newman E. G. in [Neidhardt87]). The pathway is also lacking in the yeast Saccharomyces cerevisiae which uses a limited number of carbon sources for growth, but can use most amino acids as sole nitrogen source (in [PMID 15933030]) (see MetaCyc pathways L-phenylalanine degradation II (anaerobic) and L-phenylalanine degradation III).

A variation of this pathway has been reported in some Gram positive bacteria that can degrade L-tyrosine via 2,5-dihydroxyphenylacetate (homoprotocatechuate), rather than homogentisate, to pyruvate and succinate [PMID 931949, 20216]. Another variation has been shown in the gram positive bacterium Nocardia sp. 239 which can degrade L-tyrosine to homogentisate via p-hydroxyphenylpyruvate, p-hydroxyphenylacetaldehyde, and p-hydroxyphenylacetate. D- and L-phenylalanine were similarly degraded by this organism via the corresponding non-hydroxylated compounds [deBoer88a]. There is also evidence that the yeast Yarrowia lipolytica can degrade tyrosine to homogentisate through these intermediates [PMID 11472920]. Among the archaea, however, there is little information regarding aromatic amino acid degradation, even in the well studied hyperthermophile Pyrococcus furiosus (in [PMID 15803651]), although a preliminary pathway has been proposed [PMID 8206994].
